MapMan bin: Protein biosynthesis > ribosome biogenesis > rRNA biosynthesis > post-transcriptional rRNA modification > methylation > C/D small nucleolar ribonucleoprotein (snoRNP) rRNA methylation complex > auxiliary assembly component NUFIP
Species: Marchantia polymorpha
Database: MapMan bin assignment (PLAZA 5.0)
Identifier: 17.1.1.2.1.5.5
Parent bin: Protein biosynthesis > ribosome biogenesis > rRNA biosynthesis > post-transcriptional rRNA modification > methylation > C/D small nucleolar ribonucleoprotein (snoRNP) rRNA methylation complex

Genes assigned to this bin (1):
- Mapoly0025s0136
